Organism: Panicum hallii
Source: MapMan bin assignment (PLAZA 5.0)

Genes assigned to this bin (1):
- Pahal.7G351300

MapMan bin: Protein modification > lipidation > Cys-linked prenylation > farnesyl-L-cysteine lyase (FLCY)
Identifier: 18.3.2.2
Parent bin: Protein modification > lipidation > Cys-linked prenylation
